# Parabacteroides distasonis BFG-303

Carbohydrate-active enzymes of this genome, by CAZy family (locus or protein name [GenBank protein]).
Taxonomy ID: 823
Lineage: cellular organisms; Bacteria; Pseudomonadati; FCB group; Bacteroidota/Chlorobiota group; Bacteroidota; Bacteroidia; Bacteroidales; Tannerellaceae; Parabacteroides
Glycoside Hydrolases (GH) in 93 proteins; GlycosylTransferases (GT) in 105 proteins; Polysaccharide Lyases (PL) in 1 proteins; Carbohydrate Esterases (CE) in 5 proteins; Carbohydrate-Binding Modules (CBM) in 14 proteins

GH2 (6): NXU98_17740 [UVQ99854.1]; NXU98_05070 [UVR01576.1]; NXU98_07750 [UVR02034.1]; NXU98_17625 [UVQ99831.1]; NXU98_19225 [UVR00108.1]; NXU98_01225 [UVR00911.1]
GH3 (8): NXU98_22520 (fragment) [UVR00649.1]; NXU98_17380 (BglX) [UVQ99784.1]; NXU98_22515 (fragment) [UVR00648.1]; NXU98_17385 (BglX) [UVQ99785.1]; NXU98_17630 [UVQ99832.1]; NXU98_10235 (BglX) [UVR02480.1]; NXU98_02930 (fragment) [UVR01200.1]; NXU98_13560 [UVR02839.1]
GH13 (3): NXU98_04800 [UVR01532.1]; NXU98_20075 [UVR00252.1]; NXU98_04805 [UVR01533.1]
GH15 (1): NXU98_22635 [UVR00666.1]
GH16 (1): NXU98_17335 [UVQ99776.1]
GH20 (6): NXU98_00230 (fragment) [UVR00746.1]; NXU98_06895 [UVR01890.1]; NXU98_14570 [UVQ99299.1]; NXU98_07770 [UVR02037.1]; NXU98_16765 [UVQ99677.1]; NXU98_04000 [UVR01392.1]
GH23 (2): NXU98_04570 [UVR01491.1]; NXU98_05315 [UVR01620.1]
GH24 (3): NXU98_06700 [UVR02802.1]; NXU98_21975 [UVR00557.1]; NXU98_11800 [UVR02746.1]
GH27+CBM35 (1): NXU98_08975 [UVR02257.1]
GH29 (1): NXU98_15695 [UVQ99496.1]
GH30 (1): NXU98_21430 [UVR00479.1]
GH31 (2): NXU98_17420 [UVQ99792.1]; NXU98_20080 [UVR00253.1]
GH32 (1): NXU98_19185 [UVR00101.1]
GH35 (1): NXU98_08705 [UVR02209.1]
GH36 (2): NXU98_09865 [UVR02412.1]; NXU98_00435 [UVR00781.1]
GH38 (2): NXU98_17865 [UVQ99877.1]; NXU98_01300 [UVR00923.1]
GH43 (5): NXU98_07305 [UVR01955.1]; NXU98_13915 [UVQ99185.1]; NXU98_02185 [UVR01069.1]; NXU98_17390 [UVQ99786.1]; NXU98_17370 [UVQ99782.1]
GH43+CBM91 (1): NXU98_12940 [UVQ99014.1]
GH51 (2): NXU98_11205 [UVR02647.1]; NXU98_06905 [UVR01892.1]
GH57 (1): NXU98_01125 [UVR00897.1]
GH63 (1): NXU98_18150 [UVQ99930.1]
GH73 (1): NXU98_08685 [UVR02205.1]
GH73+CBM50 (1): NXU98_12640 [UVQ98964.1]
GH76 (1): NXU98_02600 [UVR01140.1]
GH78 (7): NXU98_10285 (fragment) [UVR02485.1]; NXU98_07190 [UVR01935.1]; NXU98_17925 [UVQ99889.1]; NXU98_17565 [UVQ99821.1]; NXU98_07195 [UVR01936.1]; NXU98_10280 (fragment) [UVR02484.1]; NXU98_02730 (fragment) [UVR01164.1]
GH84 (1): NXU98_05890 [UVR01717.1]
GH92 (10): NXU98_04005 [UVR01393.1]; NXU98_12970 [UVQ99019.1]; NXU98_17860 [UVQ99876.1]; NXU98_17930 [UVQ99890.1]; NXU98_02905 [UVR01196.1]; NXU98_17945 [UVQ99893.1]; NXU98_13530 [UVQ99113.1]; NXU98_02160 [UVR01065.1]; NXU98_02910 [UVR01197.1]; NXU98_02860 [UVR01187.1]
GH95 (1): NXU98_14050 [UVQ99210.1]
GH97 (2): NXU98_09400 [UVR02331.1]; NXU98_16435 [UVQ99620.1]
GH109 (1): NXU98_05955 [UVR01729.1]
GH110 (1): NXU98_16220 [UVQ99587.1]
GH123 (2): NXU98_02540 [UVR01128.1]; NXU98_14075 [UVQ99215.1]
GH125 (1): NXU98_01970 [UVR01038.1]
GH130 (3): NXU98_17935 [UVQ99891.1]; NXU98_00285 [UVR00757.1]; NXU98_03845 [UVR01364.1]
GH140 (1): NXU98_14290 [UVQ99246.1]
GH144 (2): NXU98_17375 [UVQ99783.1]; NXU98_17365 [UVQ99781.1]
GH163 (1): NXU98_22525 [UVR00650.1]
GH172 (1): NXU98_14285 [UVQ99245.1]
GH177 (1): NXU98_21705 [UVR00522.1]
GHnc (2): NXU98_18535 [UVR00001.1]; NXU98_14295 [UVQ99247.1]
GT1 (2): NXU98_18270 [UVQ99951.1]; NXU98_21335 [UVR00464.1]
GT2 (33): NXU98_07020 [UVR01911.1]; NXU98_06955 [UVR01901.1]; NXU98_08870 [UVR02239.1]; NXU98_01650 (fragment) [UVR00986.1]; NXU98_15915 [UVQ99531.1]; NXU98_03140 (fragment) [UVR01238.1]; NXU98_09090 (fragment) [UVR02277.1]; NXU98_07650 [UVR02016.1]; NXU98_03135 [UVR01237.1]; NXU98_07330 [UVR01959.1]; NXU98_09085 (fragment) [UVR02276.1]; NXU98_17240 [UVQ99759.1]; NXU98_17220 [UVQ99755.1]; NXU98_16100 [UVQ99563.1]; NXU98_07025 [UVR01912.1]; NXU98_09290 (fragment) [UVR02312.1]; NXU98_00210 [UVR00743.1]; NXU98_00935 [UVR00867.1]; NXU98_00165 [UVR00737.1]; NXU98_03145 (fragment) [UVR01239.1]; NXU98_06940 [UVR01898.1]; NXU98_07060 [UVR01917.1]; NXU98_10675 [UVR02552.1]; NXU98_20745 [UVR00368.1]; NXU98_07030 [UVR01913.1]; NXU98_09295 [UVR02313.1]; NXU98_00145 [UVR00733.1]; NXU98_16690 [UVQ99666.1]; NXU98_15960 [UVQ99539.1]; NXU98_03150 (fragment) [UVR01240.1]; NXU98_21630 [UVR00510.1]; NXU98_00620 [UVR00813.1]; NXU98_02715 [UVR01162.1]
GT3 (1): NXU98_12140 [UVQ98875.1]
GT4 (34): NXU98_09075 [UVR02274.1]; NXU98_03130 [UVR01236.1]; NXU98_16120 [UVQ99567.1]; NXU98_15945 [UVQ99537.1]; NXU98_16685 [UVQ99665.1]; NXU98_07980 [UVR02074.1]; NXU98_07340 [UVR01961.1]; NXU98_22300 [UVR00611.1]; NXU98_15925 [UVQ99533.1]; NXU98_09315 [UVR02317.1]; NXU98_10635 [UVR02544.1]; NXU98_18085 (fragment) [UVQ99918.1]; NXU98_00180 [UVR00739.1]; NXU98_09895 [UVR02418.1]; NXU98_00105 [UVR00725.1]; NXU98_06945 [UVR01899.1]; NXU98_22240 [UVR00599.1]; NXU98_07690 [UVR02024.1]; NXU98_07335 (fragment) [UVR01960.1]; NXU98_01660 (fragment) [UVR00987.1]; NXU98_07350 [UVR01963.1]; NXU98_09070 (fragment) [UVR02273.1]; NXU98_00160 [UVR00736.1]; NXU98_15905 (fragment) [UVQ99529.1]; NXU98_09305 (fragment) [UVR02315.1]; NXU98_18080 (fragment) [UVQ99917.1]; NXU98_09905 [UVR02420.1]; NXU98_09045 [UVR02269.1]; NXU98_15955 (fragment) [UVQ99538.1]; NXU98_07705 [UVR02814.1]; NXU98_09320 [UVR02318.1]; NXU98_07975 [UVR02073.1]; NXU98_16115 [UVQ99566.1]; NXU98_15950 (fragment) [UVR02848.1]
GT5 (1): NXU98_01135 (fragment) [UVR02785.1]
GT6 (1): NXU98_15940 [UVQ99536.1]
GT8 (2): NXU98_01640 [UVR00984.1]; NXU98_09915 (fragment) [UVR02821.1]
GT9 (1): NXU98_16135 [UVQ99570.1]
GT19 (1): NXU98_15130 (LpxB) [UVQ99397.1]
GT20 (1): NXU98_22630 [UVR00665.1]
GT26 (1): NXU98_00110 [UVR00726.1]
GT28 (1): NXU98_14395 (MurG) [UVQ99266.1]
GT30 (1): NXU98_13275 [UVQ99067.1]
GT32 (3): NXU98_18030 (fragment) [UVQ99907.1]; NXU98_01645 [UVR00985.1]; NXU98_18035 (fragment) [UVQ99908.1]
GT35 (1): NXU98_12145 (GlgP) [UVQ98876.1]
GT51 (3): NXU98_04810 (PbpC) [UVR01534.1]; NXU98_05465 [UVR01646.1]; NXU98_10410 [UVR02507.1]
GT111 (3): NXU98_10685 [UVR02554.1]; NXU98_09925 [UVR02422.1]; NXU98_09920 [UVR02421.1]
GT119 (2): NXU98_10905 (RodA) [UVR02590.1]; NXU98_14400 [UVQ99267.1]
GT121 (1): NXU98_19620 [UVR00175.1]
GT122 (1): NXU98_22270 (fragment) [UVR00605.1]
GT128 (1): NXU98_07970 [UVR02072.1]
GTnc (8): NXU98_07925 [UVR02064.1]; NXU98_07035 [UVR01914.1]; NXU98_22245 [UVR00600.1]; NXU98_12235 [UVQ98890.1]; NXU98_07985 [UVR02075.1]; NXU98_20635 [UVR00348.1]; NXU98_21595 (fragment) [UVR00503.1]; NXU98_22275 (fragment) [UVR00606.1]
GTnc+GT32 (1): NXU98_16650 [UVQ99658.1]
PLnc (1): NXU98_13995 [UVQ99201.1]
CE4 (1): NXU98_17465 [UVQ99801.1]
CE9 (2): NXU98_17990 (NagA) [UVQ99899.1]; NXU98_01260 (NagA) [UVR00915.1]
CE11 (1): NXU98_12665 [UVQ98969.1]
CE20 (1): NXU98_00270 [UVR00754.1]
CBM48+GH13 (1): NXU98_02325 [UVR01094.1]
CBM50 (1): NXU98_04555 (fragment) [UVR01488.1]
CBM50+CBM50 (2): NXU98_04560 [UVR01489.1]; NXU98_15505 [UVQ99465.1]
CBM51 (2): NXU98_14275 [UVQ99243.1]; NXU98_03805 (fragment) [UVR01357.1]
CBM62 (2): NXU98_19665 [UVR00183.1]; NXU98_17670 [UVQ99840.1]
CBM67 (1): NXU98_10290 [UVR02486.1]
CBM67+GH78 (1): NXU98_07185 [UVR01934.1]
CBMnc (1): NXU98_13265 [UVQ99065.1]